Organism: Niveispirillum cyanobacteriorum. Proteins placed by automatic annotation (unreviewed entries).

Member: ethanolamine ammonia-lyase (EC 4.3.1.7). Genes: eutC (C0V82_17870, A0A2K9NGN3), eutB (C0V82_17875, A0A2K9NGS9)
  ethanolamine = acetaldehyde + NH4(+) [RHEA:15313]

Pathway: ethanolamine degradation (amine and polyamine degradation) in Niveispirillum cyanobacteriorum.
